Organism: Bacteroides xylanisolvens. Proteins placed by automatic annotation (unreviewed entries).

Sub-pathway: D-ribose 5-phosphate from beta-D-ribopyranose
Step 2 of 2: ribokinase (EC 2.7.1.15). Genes: rbsK (GA574_20115, A0A412JS76), rbsK (GA574_20110, A0A414G7Y4)
  D-ribose + ATP = D-ribose 5-phosphate + ADP + H(+) [RHEA:13697]

Pathway: D-ribose degradation (carbohydrate metabolism) in Bacteroides xylanisolvens.
